Ether lipid metabolism - Melitaea cinxia (Glanville fritillary)
KEGG pathway mcix00565
Organism: Melitaea cinxia (Glanville fritillary) (Eukaryotes > Animals > Insects > Lepidoptera)
Genes are placed on KEGG's reference pathway by orthology. The organism may not use every step.
Class: Metabolism > Lipid metabolism

Reactions
  1-(1-Alkenyl)-sn-glycero-3-phosphocholine => sn-Glycero-3-phosphocholine. 1-(1-Alkenyl)-sn-glycero-3-phosphocholine + H2O <=> Aldehyde + sn-Glycero-3-phosphocholine (R02745, EC 3.3.2.2). Catalysed by alkenylglycerophosphocholine hydrolase: 123662854.
  sn-Glycero-3-phosphoethanolamine => 1-(1-Alkenyl)-sn-glycero-3-phosphoethanolamine. 1-(1-Alkenyl)-sn-glycero-3-phosphoethanolamine + H2O <=> Aldehyde + sn-Glycero-3-phosphoethanolamine (R03415, EC 3.3.2.2). Catalysed by alkenylglycerophosphocholine hydrolase: 123662854.
  O-1-Alk-1-enyl-2-acyl-sn-glycero-3-phosphoethanolamine => 1-(1-Alkenyl)-sn-glycero-3-phosphoethanolamine. O-1-Alk-1-enyl-2-acyl-sn-glycero-3-phosphoethanolamine + H2O <=> 1-(1-Alkenyl)-sn-glycero-3-phosphoethanolamine + Carboxylate (R07379, EC 3.1.1.4). Catalysed by secretory phospholipase A2: 123658000, GXIVsPLA2 (123660712), 123663730, 123666818; phospholipase B1, membrane-associated: 123655072; calcium-independent phospholipase A2: iPLA2-VIA (123659804).
  O-1-Alk-1-enyl-2-acyl-sn-glycero-3-phosphoethanolamine <=> 1-Alkenyl-2-acylglycerol. O-1-Alk-1-enyl-2-acyl-sn-glycero-3-phosphoethanolamine + CMP <=> 1-Alkenyl-2-acylglycerol + CDP-ethanolamine (R07384, EC 2.7.8.1). Catalysed by ethanolaminephosphotransferase: 123655946, 123665621; choline/ethanolamine phosphotransferase: bbc (123669993).
  O-1-Alk-1-enyl-2-acyl-sn-glycero-3-phosphoethanolamine => 2-Acyl-1-(1-alkenyl)-sn-glycero-3-phosphate. O-1-Alk-1-enyl-2-acyl-sn-glycero-3-phosphoethanolamine + H2O <=> 2-Acyl-1-(1-alkenyl)-sn-glycero-3-phosphate + Ethanolamine (R07385, EC 3.1.4.4). Catalysed by phospholipase D1/2: Pld (123670326); phospholipase D3/4: 123658516.
  1-Alkyl-2-acetyl-sn-glycerol => 2-Acetyl-1-alkyl-sn-glycero-3-phosphocholine. CDP-choline + 1-Alkyl-2-acetyl-sn-glycerol <=> CMP + 2-Acetyl-1-alkyl-sn-glycero-3-phosphocholine (R04321, EC 2.7.8.2). Catalysed by choline/ethanolamine phosphotransferase: bbc.
  2-Acetyl-1-alkyl-sn-glycero-3-phosphocholine => 1-Organyl-2-lyso-sn-glycero-3-phosphocholine. 2-Acetyl-1-alkyl-sn-glycero-3-phosphocholine + H2O <=> 1-Organyl-2-lyso-sn-glycero-3-phosphocholine + Acetate (R04452, EC 3.1.1.47). Catalysed by platelet-activating factor acetylhydrolase IB subunit alpha: 123656721; platelet-activating factor acetylhydrolase IB subunit beta/gamma: Paf-AHalpha (123669523).
  1-Organyl-2-lyso-sn-glycero-3-phosphocholine => 2-Acetyl-1-alkyl-sn-glycero-3-phosphocholine. Acetyl-CoA + 1-Organyl-2-lyso-sn-glycero-3-phosphocholine <=> CoA + 2-Acetyl-1-alkyl-sn-glycero-3-phosphocholine (R03437, EC 2.3.1.67). Catalysed by lysophosphatidylcholine acyltransferase / lyso-PAF acetyltransferase: LPCAT (123659615).
  1-Organyl-2-lyso-sn-glycero-3-phosphocholine => 1-Radyl-2-acyl-sn-glycero-3-phosphocholine. Acyl-CoA + 1-Organyl-2-lyso-sn-glycero-3-phosphocholine <=> CoA + 1-Radyl-2-acyl-sn-glycero-3-phosphocholine (R03438, EC 2.3.1.23). Catalysed by lysophosphatidylcholine acyltransferase / lyso-PAF acetyltransferase: LPCAT.
  1-Radyl-2-acyl-sn-glycero-3-phosphocholine => 1-Organyl-2-lyso-sn-glycero-3-phosphocholine. 1-Radyl-2-acyl-sn-glycero-3-phosphocholine + H2O <=> 1-Organyl-2-lyso-sn-glycero-3-phosphocholine + Carboxylate (R07387, EC 3.1.1.4). Catalysed by secretory phospholipase A2: 123658000, GXIVsPLA2, 123663730, 123666818; phospholipase B1, membrane-associated: 123655072; calcium-independent phospholipase A2: iPLA2-VIA.
  2-Acyl-1-alkyl-sn-glycero-3-phosphate => 1-Alkyl-2-acylglycerol. 2-Acyl-1-alkyl-sn-glycero-3-phosphate + H2O <=> 1-Alkyl-2-acylglycerol + Orthophosphate (R04162, EC 3.1.3.4). Catalysed by phospholipid phosphatase: 123661492, 123661622, 123661627, 123661747, 123661780, 123661879.
  1-Alkyl-2-acylglycerol => 1-Alkyl-2-acylglycerophosphoethanolamine. CDP-ethanolamine + 1-Alkyl-2-acylglycerol <=> CMP + 1-Alkyl-2-acylglycerophosphoethanolamine (R06364, EC 2.7.8.1). Catalysed by ethanolaminephosphotransferase: 123655946, 123665621; choline/ethanolamine phosphotransferase: bbc.
  1-Alkyl-2-acylglycerophosphoethanolamine => O-1-Alk-1-enyl-2-acyl-sn-glycero-3-phosphoethanolamine. 1-Alkyl-2-acylglycerophosphoethanolamine + 2 Ferrocytochrome b5 + Oxygen + 2 H+ <=> O-1-Alk-1-enyl-2-acyl-sn-glycero-3-phosphoethanolamine + 2 Ferricytochrome b5 + 2 H2O (R04571, EC 1.14.19.77). Catalysed by plasmanylethanolamine desaturase: Kua (123669419).
  1-Alkyl-2-acylglycerol => 1-Radyl-2-acyl-sn-glycero-3-phosphocholine. 1-Alkyl-2-acylglycerol + CDP-choline <=> 1-Radyl-2-acyl-sn-glycero-3-phosphocholine + CMP (R07389, EC 2.7.8.2). Catalysed by choline/ethanolamine phosphotransferase: bbc.
  Acylglycerone phosphate => O-Alkylglycerone phosphate. Acylglycerone phosphate + Long-chain alcohol <=> O-Alkylglycerone phosphate + Long-chain acid anion (R04311, EC 2.5.1.26). Catalysed by alkyldihydroxyacetonephosphate synthase: Agps (123657319).
